Photobacterium_phosphoreum_MAG_03_testmultiplegenomes (TheMEMOLab/SalmonMicrobialGenomeAtlas_SMGA): genome-scale metabolic model of Photobacterium phosphoreum
File Photobacterium_phosphoreum_MAG_03_testmultiplegenomes.mat in the GitHub repository TheMEMOLab/SalmonMicrobialGenomeAtlas_SMGA.
Created by DEMETER, Molecular Systems Physiology group

The model has 1299 reactions, 1121 metabolites and 1115 genes. Metabolites by compartment: cytosol 1013, extracellular space 108.

Subsystems (reactions, genes):
- Glycerophospholipid metabolism: 153, 38
- Transport, extracellular: 127, 197
- Exchange/demand reaction: 116, 109
- Nucleotide interconversion: 85, 61
- Fatty acid synthesis: 83, 26
- Cell wall biosynthesis: 48, 37
- Glycolysis/gluconeogenesis: 31, 43
- Lipopolysaccharide biosynthesis: 30, 20
- Pyruvate metabolism: 26, 42
- Arginine and proline metabolism: 25, 38
- Reactions with no subsystem: 24, 79
- Folate metabolism: 23, 24
- Fatty acid oxidation: 22, 14
- Ubiquinone and other terpenoid-quinone biosynthesis: 22, 16
- Glycine, serine, alanine, and threonine metabolism: 22, 36
- Pyrimidine synthesis: 22, 10
- Valine, leucine, and isoleucine metabolism: 21, 30
- Methionine and cysteine metabolism: 21, 23
- NAD metabolism: 21, 25
- Citric acid cycle: 18, 25
- Peptide metabolism: 18, 6
- Pentose phosphate pathway: 18, 17
- Vitamin B12 metabolism: 17, 12
- Purine synthesis: 15, 18
- Vitamin B6 metabolism: 14, 10
- Terpenoid backbone biosynthesis: 13, 9
- Aminosugar metabolism: 12, 19
- Histidine metabolism: 12, 10
- Pyrimidine catabolism: 11, 12
- CoA synthesis: 11, 8
- Purine catabolism: 11, 16
- Alanine and aspartate metabolism: 11, 13
- Lysine metabolism: 11, 10
- Glutamate metabolism: 10, 20
- Vitamin B2 metabolism: 10, 19
- Phenylalanine metabolism: 10, 16
- Tryptophan metabolism: 9, 12
- Thiamine metabolism: 9, 8
- Heme synthesis: 9, 13
- Glyoxylate and dicarboxylate metabolism: 8, 13
- Fructose and mannose metabolism: 8, 14
- Tyrosine metabolism: 7, 9
- Glutathione metabolism: 7, 12
- Pentose and glucuronate interconversions: 7, 9
- Biotin metabolism: 7, 10
- Galactose metabolism: 7, 9
- Butanoate metabolism: 6, 9
- Propanoate metabolism: 5, 9
- Urea cycle: 5, 10
- Sulfur metabolism: 5, 9
- Nucleotide salvage pathway: 4, 4
- Cholesterol metabolism: 4, 3
- Unassigned: 4, 3
- Beta-alanine metabolism: 3, 1
- Oxidative phosphorylation: 3, 5
- Methane metabolism: 3, 8
- Tetrahydrobiopterin metabolism: 3, 3
- Plant polysaccharide degradation: 3, 1
- Nitrogen metabolism: 3, 2
- Starch and sucrose metabolism: 3, 3
- Inositol phosphate metabolism: 3, 1
- ROS detoxification: 3, 6
- Nucleotide sugar metabolism: 2, 3
- Histone phosphorylation: 2, 7
- Selenoamino acid metabolism: 2, 2
- Aminobenzoate degradation: 1, 2
- Phosphonate and phosphinate metabolism: 1, 1
- Miscellaneous: 1, 2
- Inorganic ion metabolism: 1, 1
- Biosynthesis of siderophore group nonribosomal peptides: 1, 2
- Squalene and cholesterol synthesis: 1, 2
- Benzoate degradation: 1, 1
- Aminophosphonate metabolism: 1, 1
- Lipoate metabolism: 1, 1
- Others: 1, 1
- CoA catabolism: 1, 1